Riboflavin metabolism in Brachyspira intermedia (strain ATCC 51140 / PWS/A)
Subsystem of Path2Models BMID000000140318, a genome-scale metabolic model of Brachyspira intermedia (strain ATCC 51140 / PWS/A). It holds 9 reactions and 5 genes.
The model assigns no subsystems; reactions are grouped by the KEGG pathway of their KEGG reaction, so a group may be only a fragment of its pathway. Arrows are two-way because the pipeline did not curate directions.

1. ATP:FMN adenylyltransferase, EC 2.7.7.2
   H(+) + ATP + flavin mononucleotide <=> diphosphate(3-) + FAD  (intracellular)
   Genes: BINT_RS10450

2. GTP 7,8-8,9-dihydrolase (diphosphate-forming), EC 3.5.4.25
   3 H2O + GTP <=> 2 H(+) + diphosphate(3-) + formate + 2,5-diamino-4-hydroxy-6-(5-phosphonatoribosylamino)pyrimidine(3-)  (intracellular)
   Genes: BINT_RS13210

3. 2,5-Diamino-6-hydroxy-4-(5-phosphoribosylamino)-pyrimidine 2-aminohydrolase, EC 3.5.4.26
   H(+) + H2O + 2,5-diamino-4-hydroxy-6-(5-phosphonatoribosylamino)pyrimidine(3-) <=> NH4(+) + 5-amino-6-(5-phospho-D-ribosylamino)uracil  (intracellular)
   Genes: ribD

4. 5-amino-6-(5-phosphoribitylamino)uracil:NADP+ 1'-oxidoreductase, EC 1.1.1.193
   H(+) + 5-amino-6-(5-phospho-D-ribosylamino)uracil + NADPH <=> 5-amino-6-(5-phospho-D-ribitylamino)uracil + NADP(+)  (intracellular)
   Genes: ribD

5. D-ribulose 5-phosphate formate-lyase (L-3,4-dihydroxybutan-2-one 4-phosphate-forming), EC 4.1.99.12
   H(+) + 1-deoxy-L-glycero-tetrulose 4-phosphate + formate <=> D-ribulose 5-phosphate(2-)  (intracellular)
   Genes: BINT_RS13210

6. ATP:riboflavin 5'-phosphotransferase, EC 2.7.1.26
   H(+) + flavin mononucleotide + ADP <=> riboflavin + ATP  (intracellular)
   Genes: BINT_RS10450

7. 6,7-Dimethyl-8-(1-D-ribityl)lumazine:6,7-dimethyl-8-(1-D-ribityl)lumazine 2,3-butanediyltransferase, EC 2.5.1.9
   H(+) + riboflavin + 5-amino-6-(D-ribitylamino)uracil <=> H(+) + 2 6,7-dimethyl-8-(1-D-ribityl)lumazine  (intracellular)
   Genes: BINT_RS13205

8. 5-amino-6-(D-ribitylamino)uracil butanedionetransferase, EC 2.5.1.78, 2.5.1.9
   H(+) + 6,7-dimethyl-8-(1-D-ribityl)lumazine + 2 H2O + phosphate <=> H(+) + 1-deoxy-L-glycero-tetrulose 4-phosphate + 5-amino-6-(D-ribitylamino)uracil  (intracellular)
   Genes: ribH

9. CTP:riboflavin 5'-phosphotransferase, EC 2.7.1.161
   H(+) + CDP + flavin mononucleotide <=> riboflavin + CTP(3-)  (intracellular)
   Genes: BINT_RS10450